Hydrogen sulfide biosynthesis in Pedobacter terrae

Class: Sulfur metabolism. Proteins placed by automatic annotation (unreviewed entries).

Sub-pathway: sulfite from sulfate
Step 2 of 3: adenylyl-sulfate kinase (EC 2.7.1.25). Genes: SAMN05421827_13036 (A0A1G8DND2)
  adenosine 5'-phosphosulfate + ATP = 3'-phosphoadenylyl sulfate + ADP + H(+) [RHEA:24152]
